A KEGG organism pathway
Organism: Desulfuromonas sp. DDH964 (Prokaryotes > Bacteria > Thermodesulfobacteriota > Desulfuromonas)
Derived from the reference map by orthology, which does not show that the pathway is active here.

[Genes]
- DBW_1976: phospholipase [K01115; EC 3.1.4.4]

This pathway is Endocytosis - Desulfuromonas sp. DDH964.
KEGG pathway deu04144
Class: Cellular Processes > Transport and catabolism
